Regulon: evm_27.TU.AmTr_v1.0_scaffold00030.186 targets
Species: Amborella trichopoda
Database: PlantRegMap
Method: promoter scan with the factor's binding motif, no further support

Genes with the motif in their promoter (322):
evm_27.TU.AmTr_v1.0_scaffold00049.118, evm_27.TU.AmTr_v1.0_scaffold00160.7, evm_27.TU.AmTr_v1.0_scaffold00002.262, evm_27.TU.AmTr_v1.0_scaffold00006.113, evm_27.TU.AmTr_v1.0_scaffold00099.67, evm_27.TU.AmTr_v1.0_scaffold00027.29, evm_27.TU.AmTr_v1.0_scaffold00029.438, evm_27.TU.AmTr_v1.0_scaffold02461.1, evm_27.TU.AmTr_v1.0_scaffold00060.113, evm_27.TU.AmTr_v1.0_scaffold00184.2, evm_27.TU.AmTr_v1.0_scaffold00010.228, evm_27.TU.AmTr_v1.0_scaffold00047.29, evm_27.TU.AmTr_v1.0_scaffold00078.39, evm_27.TU.AmTr_v1.0_scaffold00007.5, evm_27.TU.AmTr_v1.0_scaffold00045.23, evm_27.TU.AmTr_v1.0_scaffold00009.258, evm_27.TU.AmTr_v1.0_scaffold00094.20, evm_27.TU.AmTr_v1.0_scaffold00073.3, evm_27.TU.AmTr_v1.0_scaffold00090.90, evm_27.TU.AmTr_v1.0_scaffold00104.20, evm_27.TU.AmTr_v1.0_scaffold00048.200, evm_27.TU.AmTr_v1.0_scaffold00008.180, evm_27.TU.AmTr_v1.0_scaffold00050.87, evm_27.TU.AmTr_v1.0_scaffold00202.7, evm_27.TU.AmTr_v1.0_scaffold00080.53,
evm_27.TU.AmTr_v1.0_scaffold00019.289, evm_27.TU.AmTr_v1.0_scaffold04997.1, evm_27.TU.AmTr_v1.0_scaffold00069.214, evm_27.TU.AmTr_v1.0_scaffold00002.477, evm_27.TU.AmTr_v1.0_scaffold00114.29, evm_27.TU.AmTr_v1.0_scaffold00065.197, evm_27.TU.AmTr_v1.0_scaffold00041.256, evm_27.TU.AmTr_v1.0_scaffold00096.76, evm_27.TU.AmTr_v1.0_scaffold00109.99, evm_27.TU.AmTr_v1.0_scaffold00031.31, evm_27.TU.AmTr_v1.0_scaffold00029.133, evm_27.TU.AmTr_v1.0_scaffold00059.160, evm_27.TU.AmTr_v1.0_scaffold00013.173, evm_27.TU.AmTr_v1.0_scaffold00003.438, evm_27.TU.AmTr_v1.0_scaffold00096.16, evm_27.TU.AmTr_v1.0_scaffold00050.2, evm_27.TU.AmTr_v1.0_scaffold00090.58, evm_27.TU.AmTr_v1.0_scaffold00001.20, evm_27.TU.AmTr_v1.0_scaffold00098.12, evm_27.TU.AmTr_v1.0_scaffold00044.132, evm_27.TU.AmTr_v1.0_scaffold00069.107, evm_27.TU.AmTr_v1.0_scaffold00046.18, evm_27.TU.AmTr_v1.0_scaffold00083.42, evm_27.TU.AmTr_v1.0_scaffold00057.171, evm_27.TU.AmTr_v1.0_scaffold00048.218,
evm_27.TU.AmTr_v1.0_scaffold00005.23, evm_27.TU.AmTr_v1.0_scaffold00001.43, evm_27.TU.AmTr_v1.0_scaffold00115.3, evm_27.TU.AmTr_v1.0_scaffold00065.61, evm_27.TU.AmTr_v1.0_scaffold00085.112, evm_27.TU.AmTr_v1.0_scaffold00033.245, evm_27.TU.AmTr_v1.0_scaffold00017.112, evm_27.TU.AmTr_v1.0_scaffold00057.199, evm_27.TU.AmTr_v1.0_scaffold00114.4, evm_27.TU.AmTr_v1.0_scaffold00169.20, evm_27.TU.AmTr_v1.0_scaffold00085.91, evm_27.TU.AmTr_v1.0_scaffold00099.163, evm_27.TU.AmTr_v1.0_scaffold00152.26, evm_27.TU.AmTr_v1.0_scaffold00331.1, evm_27.TU.AmTr_v1.0_scaffold00125.27, evm_27.TU.AmTr_v1.0_scaffold00002.481, evm_27.TU.AmTr_v1.0_scaffold00001.474, evm_27.TU.AmTr_v1.0_scaffold00012.42, evm_27.TU.AmTr_v1.0_scaffold00104.44, evm_27.TU.AmTr_v1.0_scaffold00101.44, evm_27.TU.AmTr_v1.0_scaffold00031.20, evm_27.TU.AmTr_v1.0_scaffold00034.24, evm_27.TU.AmTr_v1.0_scaffold00040.21, evm_27.TU.AmTr_v1.0_scaffold00093.14, evm_27.TU.AmTr_v1.0_scaffold00006.224,
evm_27.TU.AmTr_v1.0_scaffold00099.136, evm_27.TU.AmTr_v1.0_scaffold00057.123, evm_27.TU.AmTr_v1.0_scaffold00032.184, evm_27.TU.AmTr_v1.0_scaffold00092.64, evm_27.TU.AmTr_v1.0_scaffold00088.49, evm_27.TU.AmTr_v1.0_scaffold00074.24, evm_27.TU.AmTr_v1.0_scaffold00077.69, evm_27.TU.AmTr_v1.0_scaffold00031.23, evm_27.TU.AmTr_v1.0_scaffold00090.30, evm_27.TU.AmTr_v1.0_scaffold00022.189, evm_27.TU.AmTr_v1.0_scaffold00171.36, evm_27.TU.AmTr_v1.0_scaffold00010.55, evm_27.TU.AmTr_v1.0_scaffold00109.45, evm_27.TU.AmTr_v1.0_scaffold00033.190, evm_27.TU.AmTr_v1.0_scaffold00025.35, evm_27.TU.AmTr_v1.0_scaffold00021.57, evm_27.TU.AmTr_v1.0_scaffold00019.105, evm_27.TU.AmTr_v1.0_scaffold00013.267, evm_27.TU.AmTr_v1.0_scaffold00113.3, evm_27.TU.AmTr_v1.0_scaffold00065.66, evm_27.TU.AmTr_v1.0_scaffold00006.86, evm_27.TU.AmTr_v1.0_scaffold00193.3, evm_27.TU.AmTr_v1.0_scaffold00046.64, evm_27.TU.AmTr_v1.0_scaffold00059.103, evm_27.TU.AmTr_v1.0_scaffold00002.569,
evm_27.TU.AmTr_v1.0_scaffold00185.8, evm_27.TU.AmTr_v1.0_scaffold00007.341, evm_27.TU.AmTr_v1.0_scaffold00087.51, evm_27.TU.AmTr_v1.0_scaffold00112.23, evm_27.TU.AmTr_v1.0_scaffold00030.93, evm_27.TU.AmTr_v1.0_scaffold00077.212, evm_27.TU.AmTr_v1.0_scaffold00060.47, evm_27.TU.AmTr_v1.0_scaffold00180.6, evm_27.TU.AmTr_v1.0_scaffold00002.328, evm_27.TU.AmTr_v1.0_scaffold00202.9, evm_27.TU.AmTr_v1.0_scaffold00234.1, evm_27.TU.AmTr_v1.0_scaffold00079.9, evm_27.TU.AmTr_v1.0_scaffold00003.403, evm_27.TU.AmTr_v1.0_scaffold00184.10, evm_27.TU.AmTr_v1.0_scaffold04017.1, evm_27.TU.AmTr_v1.0_scaffold00002.434, evm_27.TU.AmTr_v1.0_scaffold00135.29, evm_27.TU.AmTr_v1.0_scaffold00126.9, evm_27.TU.AmTr_v1.0_scaffold03397.1, evm_27.TU.AmTr_v1.0_scaffold00062.221, evm_27.TU.AmTr_v1.0_scaffold05743.1, evm_27.TU.AmTr_v1.0_scaffold00391.2, evm_27.TU.AmTr_v1.0_scaffold00095.21, evm_27.TU.AmTr_v1.0_scaffold00040.272, evm_27.TU.AmTr_v1.0_scaffold00095.55,
evm_27.TU.AmTr_v1.0_scaffold00057.283, evm_27.TU.AmTr_v1.0_scaffold00066.257, evm_27.TU.AmTr_v1.0_scaffold00047.15, evm_27.TU.AmTr_v1.0_scaffold00054.72, evm_27.TU.AmTr_v1.0_scaffold00053.93, evm_27.TU.AmTr_v1.0_scaffold00065.105, evm_27.TU.AmTr_v1.0_scaffold00422.2, evm_27.TU.AmTr_v1.0_scaffold00012.26, evm_27.TU.AmTr_v1.0_scaffold00026.109, evm_27.TU.AmTr_v1.0_scaffold00106.58, evm_27.TU.AmTr_v1.0_scaffold00010.52, evm_27.TU.AmTr_v1.0_scaffold00010.536, evm_27.TU.AmTr_v1.0_scaffold00146.17, evm_27.TU.AmTr_v1.0_scaffold00101.133, evm_27.TU.AmTr_v1.0_scaffold00045.233, evm_27.TU.AmTr_v1.0_scaffold00065.91, evm_27.TU.AmTr_v1.0_scaffold00041.145, evm_27.TU.AmTr_v1.0_scaffold01527.1, evm_27.TU.AmTr_v1.0_scaffold00138.16, evm_27.TU.AmTr_v1.0_scaffold00079.33, evm_27.TU.AmTr_v1.0_scaffold00190.3, evm_27.TU.AmTr_v1.0_scaffold00002.270, evm_27.TU.AmTr_v1.0_scaffold00100.1, evm_27.TU.AmTr_v1.0_scaffold00016.91, evm_27.TU.AmTr_v1.0_scaffold00009.317,
evm_27.TU.AmTr_v1.0_scaffold00011.90, evm_27.TU.AmTr_v1.0_scaffold00120.58, evm_27.TU.AmTr_v1.0_scaffold00025.176, evm_27.TU.AmTr_v1.0_scaffold00095.95, evm_27.TU.AmTr_v1.0_scaffold00082.24, evm_27.TU.AmTr_v1.0_scaffold00085.27, evm_27.TU.AmTr_v1.0_scaffold00126.49, evm_27.TU.AmTr_v1.0_scaffold00068.54, evm_27.TU.AmTr_v1.0_scaffold00009.366, evm_27.TU.AmTr_v1.0_scaffold00112.29, evm_27.TU.AmTr_v1.0_scaffold00096.14, evm_27.TU.AmTr_v1.0_scaffold00059.61, evm_27.TU.AmTr_v1.0_scaffold00005.197, evm_27.TU.AmTr_v1.0_scaffold00077.26, evm_27.TU.AmTr_v1.0_scaffold00036.57, evm_27.TU.AmTr_v1.0_scaffold00098.23, evm_27.TU.AmTr_v1.0_scaffold00096.15, evm_27.TU.AmTr_v1.0_scaffold00133.34, evm_27.TU.AmTr_v1.0_scaffold00055.93, evm_27.TU.AmTr_v1.0_scaffold00166.36, evm_27.TU.AmTr_v1.0_scaffold00040.196, evm_27.TU.AmTr_v1.0_scaffold00050.14, evm_27.TU.AmTr_v1.0_scaffold00029.122, evm_27.TU.AmTr_v1.0_scaffold00106.25, evm_27.TU.AmTr_v1.0_scaffold00199.6,
evm_27.TU.AmTr_v1.0_scaffold00003.345, evm_27.TU.AmTr_v1.0_scaffold00070.62, evm_27.TU.AmTr_v1.0_scaffold00057.124, evm_27.TU.AmTr_v1.0_scaffold00007.53, evm_27.TU.AmTr_v1.0_scaffold00060.140, evm_27.TU.AmTr_v1.0_scaffold00108.39, evm_27.TU.AmTr_v1.0_scaffold00065.84, evm_27.TU.AmTr_v1.0_scaffold00022.331, evm_27.TU.AmTr_v1.0_scaffold00141.7, evm_27.TU.AmTr_v1.0_scaffold00014.26, evm_27.TU.AmTr_v1.0_scaffold00002.536, evm_27.TU.AmTr_v1.0_scaffold00055.132, evm_27.TU.AmTr_v1.0_scaffold00022.223, evm_27.TU.AmTr_v1.0_scaffold00048.115, evm_27.TU.AmTr_v1.0_scaffold00002.217, evm_27.TU.AmTr_v1.0_scaffold00025.134, evm_27.TU.AmTr_v1.0_scaffold00062.100, evm_27.TU.AmTr_v1.0_scaffold00001.102, evm_27.TU.AmTr_v1.0_scaffold00005.128, evm_27.TU.AmTr_v1.0_scaffold00065.5, evm_27.TU.AmTr_v1.0_scaffold00479.3, evm_27.TU.AmTr_v1.0_scaffold00078.117, evm_27.TU.AmTr_v1.0_scaffold00022.31, evm_27.TU.AmTr_v1.0_scaffold00032.245, evm_27.TU.AmTr_v1.0_scaffold00084.39,
evm_27.TU.AmTr_v1.0_scaffold00086.27, evm_27.TU.AmTr_v1.0_scaffold00056.150, evm_27.TU.AmTr_v1.0_scaffold04066.2, evm_27.TU.AmTr_v1.0_scaffold00056.167, evm_27.TU.AmTr_v1.0_scaffold00045.228, evm_27.TU.AmTr_v1.0_scaffold00010.43, evm_27.TU.AmTr_v1.0_scaffold00034.108, evm_27.TU.AmTr_v1.0_scaffold00184.5, evm_27.TU.AmTr_v1.0_scaffold00091.4, evm_27.TU.AmTr_v1.0_scaffold00060.29, evm_27.TU.AmTr_v1.0_scaffold00015.84, evm_27.TU.AmTr_v1.0_scaffold00009.110, evm_27.TU.AmTr_v1.0_scaffold00070.6, evm_27.TU.AmTr_v1.0_scaffold00043.68, evm_27.TU.AmTr_v1.0_scaffold00096.96, evm_27.TU.AmTr_v1.0_scaffold00037.29, evm_27.TU.AmTr_v1.0_scaffold00120.18, evm_27.TU.AmTr_v1.0_scaffold00070.110, evm_27.TU.AmTr_v1.0_scaffold00045.232, evm_27.TU.AmTr_v1.0_scaffold00096.78, evm_27.TU.AmTr_v1.0_scaffold00068.12, evm_27.TU.AmTr_v1.0_scaffold00056.148, evm_27.TU.AmTr_v1.0_scaffold00202.4, evm_27.TU.AmTr_v1.0_scaffold00109.43, evm_27.TU.AmTr_v1.0_scaffold00015.88,
evm_27.TU.AmTr_v1.0_scaffold00056.189, evm_27.TU.AmTr_v1.0_scaffold00007.50, evm_27.TU.AmTr_v1.0_scaffold00081.26, evm_27.TU.AmTr_v1.0_scaffold00033.195, evm_27.TU.AmTr_v1.0_scaffold00002.503, evm_27.TU.AmTr_v1.0_scaffold00109.78, evm_27.TU.AmTr_v1.0_scaffold02650.4, evm_27.TU.AmTr_v1.0_scaffold00010.258, evm_27.TU.AmTr_v1.0_scaffold00010.42, evm_27.TU.AmTr_v1.0_scaffold00066.256, evm_27.TU.AmTr_v1.0_scaffold00012.38, evm_27.TU.AmTr_v1.0_scaffold00045.315, evm_27.TU.AmTr_v1.0_scaffold00127.24, evm_27.TU.AmTr_v1.0_scaffold00039.183, evm_27.TU.AmTr_v1.0_scaffold00009.370, evm_27.TU.AmTr_v1.0_scaffold00070.69, evm_27.TU.AmTr_v1.0_scaffold00101.29, evm_27.TU.AmTr_v1.0_scaffold00070.16, evm_27.TU.AmTr_v1.0_scaffold00001.405, evm_27.TU.AmTr_v1.0_scaffold00153.10, evm_27.TU.AmTr_v1.0_scaffold00044.42, evm_27.TU.AmTr_v1.0_scaffold00176.23, evm_27.TU.AmTr_v1.0_scaffold00006.233, evm_27.TU.AmTr_v1.0_scaffold00078.38, evm_27.TU.AmTr_v1.0_scaffold00002.48,
evm_27.TU.AmTr_v1.0_scaffold00021.133, evm_27.TU.AmTr_v1.0_scaffold00033.72, evm_27.TU.AmTr_v1.0_scaffold00002.299, evm_27.TU.AmTr_v1.0_scaffold00032.287, evm_27.TU.AmTr_v1.0_scaffold00025.278, evm_27.TU.AmTr_v1.0_scaffold00116.29, evm_27.TU.AmTr_v1.0_scaffold00024.355, evm_27.TU.AmTr_v1.0_scaffold00011.144, evm_27.TU.AmTr_v1.0_scaffold00221.7, evm_27.TU.AmTr_v1.0_scaffold00059.102, evm_27.TU.AmTr_v1.0_scaffold00018.32, evm_27.TU.AmTr_v1.0_scaffold00022.361, evm_27.TU.AmTr_v1.0_scaffold00183.27, evm_27.TU.AmTr_v1.0_scaffold00103.23, evm_27.TU.AmTr_v1.0_scaffold00083.16, evm_27.TU.AmTr_v1.0_scaffold00002.487, evm_27.TU.AmTr_v1.0_scaffold00129.53, evm_27.TU.AmTr_v1.0_scaffold00010.413, evm_27.TU.AmTr_v1.0_scaffold00086.97, evm_27.TU.AmTr_v1.0_scaffold00025.75, evm_27.TU.AmTr_v1.0_scaffold00076.27, evm_27.TU.AmTr_v1.0_scaffold00095.9, evm_27.TU.AmTr_v1.0_scaffold00019.288, evm_27.TU.AmTr_v1.0_scaffold00032.188, evm_27.TU.AmTr_v1.0_scaffold00032.197,
evm_27.TU.AmTr_v1.0_scaffold00113.27, evm_27.TU.AmTr_v1.0_scaffold00149.76, evm_27.TU.AmTr_v1.0_scaffold00028.100, evm_27.TU.AmTr_v1.0_scaffold00171.19, evm_27.TU.AmTr_v1.0_scaffold00064.36, evm_27.TU.AmTr_v1.0_scaffold00078.192, evm_27.TU.AmTr_v1.0_scaffold00033.23, evm_27.TU.AmTr_v1.0_scaffold00065.95, evm_27.TU.AmTr_v1.0_scaffold00075.35, evm_27.TU.AmTr_v1.0_scaffold00090.102, evm_27.TU.AmTr_v1.0_scaffold00004.258, evm_27.TU.AmTr_v1.0_scaffold00062.144, evm_27.TU.AmTr_v1.0_scaffold00479.2, evm_27.TU.AmTr_v1.0_scaffold00058.82, evm_27.TU.AmTr_v1.0_scaffold00044.224, evm_27.TU.AmTr_v1.0_scaffold00003.452, evm_27.TU.AmTr_v1.0_scaffold00057.104, evm_27.TU.AmTr_v1.0_scaffold00029.420, evm_27.TU.AmTr_v1.0_scaffold00088.1, evm_27.TU.AmTr_v1.0_scaffold00048.220, evm_27.TU.AmTr_v1.0_scaffold00105.52, evm_27.TU.AmTr_v1.0_scaffold00101.43, evm_27.TU.AmTr_v1.0_scaffold00078.178, evm_27.TU.AmTr_v1.0_scaffold00021.138, evm_27.TU.AmTr_v1.0_scaffold00011.91,
evm_27.TU.AmTr_v1.0_scaffold00003.437, evm_27.TU.AmTr_v1.0_scaffold00087.19, evm_27.TU.AmTr_v1.0_scaffold00041.44, evm_27.TU.AmTr_v1.0_scaffold00031.18, evm_27.TU.AmTr_v1.0_scaffold00167.12, evm_27.TU.AmTr_v1.0_scaffold00089.34, evm_27.TU.AmTr_v1.0_scaffold00103.60, evm_27.TU.AmTr_v1.0_scaffold00132.5, evm_27.TU.AmTr_v1.0_scaffold00049.33, evm_27.TU.AmTr_v1.0_scaffold00056.171, evm_27.TU.AmTr_v1.0_scaffold00031.62, evm_27.TU.AmTr_v1.0_scaffold00031.21, evm_27.TU.AmTr_v1.0_scaffold00019.115, evm_27.TU.AmTr_v1.0_scaffold00020.75, evm_27.TU.AmTr_v1.0_scaffold00074.59, evm_27.TU.AmTr_v1.0_scaffold00062.159, evm_27.TU.AmTr_v1.0_scaffold00013.235, evm_27.TU.AmTr_v1.0_scaffold00138.15, evm_27.TU.AmTr_v1.0_scaffold00109.138, evm_27.TU.AmTr_v1.0_scaffold00045.164, evm_27.TU.AmTr_v1.0_scaffold00049.20, evm_27.TU.AmTr_v1.0_scaffold00017.9
